Organism: Serpentinicella alkaliphila. Proteins placed by automatic annotation (unreviewed entries).

Member: pyruvate, water dikinase (EC 2.7.9.2). Genes: EDD79_101155 (A0A4R2TIL1)
  pyruvate + ATP + H2O = phosphoenolpyruvate + AMP + phosphate + 2 H(+) [RHEA:11364]
Member: glucose-6-phosphate isomerase (EC 5.3.1.9). Genes: pgi (EDD79_10152, A0A4R2TMJ2)
  alpha-D-glucose 6-phosphate = beta-D-fructose 6-phosphate [RHEA:11816]
Member: triose-phosphate isomerase (EC 5.3.1.1). Genes: tpiA (EDD79_101824, A0A4V2T3Q1)
  D-glyceraldehyde 3-phosphate = dihydroxyacetone phosphate [RHEA:18585]
Member: L-serine ammonia-lyase (EC 4.3.1.17). Genes: EDD79_100154 (A0A4R2TVP1)
  L-serine = pyruvate + NH4(+) [RHEA:19169]
Member: pyruvate carboxylase (EC 6.4.1.1). Genes: EDD79_100112 (A0A4R2UCE8)
  hydrogencarbonate + pyruvate + ATP = oxaloacetate + ADP + phosphate + H(+) [RHEA:20844]

Pathway: gluconeogenesis (carbohydrate biosynthesis) in Serpentinicella alkaliphila.
